serotonin and melatonin biosynthesis

Organism: Oryza meridionalis
Source: OmeridionalisCyc enzyme list, placed on PMN pathways by enzyme name (computationally predicted pathway/genome database)

Identifier: PWY-6030
Pathway class: Hormone, Neurotransmitter, and Signaling Molecule Biosynthesis
Evidence in the reference record: computational

Summary (from the reference record of this pathway):
Background Serotonin and melatonin are both derived from the amino acid L-tryptophan. Serotonin is a monoamine neurotransmitter found in the CNS and gut. In the CNS, it is causally involved in the regulation of mood, sleep, appetite, memory and learning [PMID 16615082]. Modulation of serotonin at synapses is the modus operandi of several classes of antidepressants. Serotonin in the periphery is expressed in the enterochromaffin cells of the gastrointestinal tract and regulates gut motility. Released from the enterochromaffin cells, it is taken up by platelets and plays a role in primary homeostasis and cell mediated immune responses [PMID 19630576]. Circulating serotonin derived from peripheral tissues is primarily metabolized in the liver to 5-hydroxyindole acetate, which is excreted in the urine, see serotonin degradation. Melatonin is a hormone regulating a number of different physiological functions including sleep induction, circadian rhythm, oxidative stress and immune response [PMID 9674691]. It is synthesized nocturnally in the pineal gland [PMID 20478436]. About this Pathway The biosynthesis of serotonin and melatonin utilize some common reactions starting from L-tryptophan. Tryptophan hydroxylase catalyzes the rate-limiting step of serotonin biosynthesis, the oxidation of L-tryptophan to 5-hydroxy-L-tryptophan [PMID 12379098]. The reaction, which occurs in the presence of molecular oxygen, requires tetrahydrobiopterin as a cofactor. Aromatic L-amino-acid decarboxylase is a pyridoxal 5-phosphate (PLP)-dependent enzyme that catalyzes the decarboxylation of 5-hydroxy-L-tryptophan to the indoleamine serotonin [PMID 1540578]. Serotonin N-acetyltransferase catalyzes the N-acetylation of serotonin to N-acetylserotonin, the rate-limiting step in melatonin synthesis. It is this enzyme which controls the circadian rhythm of melatonin production by the pineal gland. In all vertebrates, enzyme activity is highest at night time and activity decreases very rapidly upon exposure to light [PMID 9238858]. Rhythms in the mammalian pineal gland are set by afferent information derived from the endogenous clock in the hypothalamic suprachiasmatic nucleus (SCN). Acetylserotonin O-methyltransferase is the last enzyme of the melatonin biosynthesis pathway, catalyzing the transfer of a methyl group from S-adenosyl-L-methionine onto N-acetyl-serotonin, to produce melatonin. Melatonin levels are under strong genetic influence and have heterogeneous expression among individuals [PMID 21517957]. Abnormal melatonin synthesis has been reported as a risk factor for a variety of medical conditions, such as diabetes and psychiatric disorders [PMID 18516223].

Reaction steps:
1. (6R)-L-erythro-5,6,7,8-tetrahydrobiopterin + L-tryptophan + dioxygen => 5-hydroxy-L-tryptophan + 4a-hydroxy-L-erythro-5,6,7,8-tetrahydrobiopterin (EC 1.14.16.4; TRYPTOPHAN-5-MONOOXYGENASE-RXN)
   no enzyme is linked to this step in the database
2. 5-hydroxy-L-tryptophan + H+ => serotonin + CO2 (EC 4.1.1.28; RXN3DJ-170)
   enzyme: 5-hydroxy-L-tryptophan decarboxylase, encoded by OMERI08G02450
3. acetyl-CoA + serotonin => H+ + coenzyme A + N-acetyl-serotonin (EC 2.3.1.87; RXN3DJ-35528)
   no enzyme is linked to this step in the database
4. S-adenosyl-L-methionine + N-acetyl-serotonin => H+ + S-adenosyl-L-homocysteine + melatonin (EC 2.1.1.4; ACETYLSEROTONIN-O-METHYLTRANSFERASE-RXN)
   enzyme: hydroxyindole O-methyltransferase, encoded by OMERI05G20440, OMERI06G10650, OMERI06G12630, OMERI08G03440, OMERI04G03790, OMERI09G05070, OMERI10G00920, OMERI10G02640

Genes (9): OMERI08G02450, OMERI05G20440, OMERI06G10650, OMERI06G12630, OMERI08G03440, OMERI04G03790, OMERI09G05070, OMERI10G00920, OMERI10G02640
